Pathway: Cysteine and methionine metabolism - Neobacillus mesonae
KEGG pathway nmk00270
Organism: Neobacillus mesonae (Prokaryotes > Bacteria > Bacilli > Neobacillus)
Derived from the reference map by orthology, which does not show that the pathway is active here.
Class: Metabolism > Amino acid metabolism

Cysteine and methionine are sulfur-containing amino acids. Cysteine is synthesized from serine through different pathways in different organism groups. In bacteria and plants, cysteine is converted from serine (via acetylserine) by transfer of hydrogen sulfide. In animals, methionine-derived homocysteine is used as sulfur source and its condensation product with serine (cystathionine) is converted to cysteine. Cysteine is metabolized to pyruvate in multiple routes. Methionine is an essential amino acid, which animals cannot synthesize. In bacteria and plants, methionine is synthesized from aspartate. S-Adenosylmethionine (SAM), synthesized from methionine and ATP, is a methyl group donor in many important transfer reactions including DNA methylation for regulation of gene expression. SAM may also be used to regenerate methionine in the methionine salvage pathway.

## Methionine biosynthesis, aspartate => homoserine => methionine (module M00017, complete in this genome)
1. L-Aspartate => 4-Phospho-L-aspartate. ATP + L-Aspartate <=> ADP + 4-Phospho-L-aspartate (R00480, EC 2.7.2.4). Catalysed by aspartate kinase: CHR53_09790, CHR53_17750, CHR53_21000.
2. 4-Phospho-L-aspartate => L-Aspartate 4-semialdehyde. L-Aspartate 4-semialdehyde + Orthophosphate + NADP+ <=> 4-Phospho-L-aspartate + NADPH + H+ (R02291, EC 1.2.1.11). Catalysed by aspartate-semialdehyde dehydrogenase: asd (CHR53_09785).
3. L-Aspartate 4-semialdehyde <=> L-Homoserine. L-Homoserine + NAD+ <=> L-Aspartate 4-semialdehyde + NADH + H+ (R01773, EC 1.1.1.3). Catalysed by homoserine dehydrogenase: CHR53_06610, CHR53_22105. Alternatively: L-Homoserine + NADP+ <=> L-Aspartate 4-semialdehyde + NADPH + H+ (R01775, EC 1.1.1.3). Catalysed by homoserine dehydrogenase: CHR53_06610, CHR53_22105.
4. L-Homoserine <=> O-Succinyl-L-homoserine. Succinyl-CoA + L-Homoserine <=> CoA + O-Succinyl-L-homoserine (R01777, EC 2.3.1.46). Catalysed by homoserine O-succinyltransferase/O-acetyltransferase: CHR53_18445.
5. O-Succinyl-L-homoserine => L-Cystathionine. O-Succinyl-L-homoserine + L-Cysteine <=> L-Cystathionine + Succinate (R03260, EC 2.5.1.48). Catalysed by cystathionine gamma-synthase: CHR53_22360.
6. From the product of step 3: L-Homoserine => O-Phospho-L-homoserine. ATP + L-Homoserine <=> ADP + O-Phospho-L-homoserine (R01771, EC 2.7.1.39). Catalysed by homoserine kinase: CHR53_22095.
7. O-Phospho-L-homoserine => L-Cystathionine. Reaction R13363. No gene is listed for this step.
8. L-Cystathionine => L-Homocysteine. L-Cystathionine + H2O <=> L-Homocysteine + Ammonia + Pyruvate (R01286, EC 4.4.1.13). Catalysed by cysteine-S-conjugate beta-lyase: CHR53_22365; cysteine-S-conjugate beta-lyase: CHR53_22525.
9. L-Homocysteine => L-Methionine. 5-Methyltetrahydrofolate + L-Homocysteine <=> Tetrahydrofolate + L-Methionine (R00946, EC 2.1.1.13). Catalysed by 5-methyltetrahydrofolate--homocysteine methyltransferase: metH (CHR53_22375); methionine synthase / methylenetetrahydrofolate reductase (NADH): CHR53_22370. Alternatively: 5-Methyltetrahydropteroyltri-L-glutamate + L-Homocysteine <=> Tetrahydropteroyltri-L-glutamate + L-Methionine (R04405, EC 2.1.1.14). Catalysed by 5-methyltetrahydropteroyltriglutamate--homocysteine methyltransferase: CHR53_22025, metE (CHR53_23050).

## Cysteine biosynthesis, serine => cysteine (module M00021, complete in this genome)
1. L-Serine <=> O-Acetyl-L-serine. L-Serine + Acetyl-CoA <=> O-Acetyl-L-serine + CoA (R00586, EC 2.3.1.30). Catalysed by serine O-acetyltransferase: cysE (CHR53_00575).
2. O-Acetyl-L-serine + Hydrogen sulfide => L-Cysteine. O-Acetyl-L-serine + Hydrogen sulfide <=> L-Cysteine + Acetate (R00897, EC 2.5.1.47). Catalysed by cysteine synthase: cysK (CHR53_00410), cysK (CHR53_13160).

## Cysteine biosynthesis, methionine => cysteine (module M00609, partly present)
1. L-Methionine => S-Adenosyl-L-methionine. Orthophosphate + Diphosphate + S-Adenosyl-L-methionine <=> ATP + L-Methionine + H2O (R00177, EC 2.5.1.6). Catalysed by S-adenosylmethionine synthetase: CHR53_21700.
2. S-Adenosyl-L-methionine => S-Adenosyl-L-homocysteine. Reaction R10404. No gene is listed for this step.
3. S-Adenosyl-L-homocysteine => S-Ribosyl-L-homocysteine. S-Adenosyl-L-homocysteine + H2O <=> S-Ribosyl-L-homocysteine + Adenine (R00194, EC 3.2.2.9). Catalysed by adenosylhomocysteine nucleosidase: CHR53_06335, mtnN (CHR53_20365).
4. S-Ribosyl-L-homocysteine => L-Homocysteine. S-Ribosyl-L-homocysteine <=> (S)-4,5-Dihydroxypentane-2,3-dione + L-Homocysteine (R01291, EC 4.4.1.21). Catalysed by S-ribosylhomocysteine lyase: CHR53_03950.
5. L-Homocysteine => L-Cystathionine. Reaction R10305. No gene is listed for this step.
6. L-Cystathionine <=> L-Cysteine. Reaction R01001. No gene is listed for this step.

## Further reactions
S-Adenosyl-L-methionine => S-Adenosylmethioninamine. S-Adenosyl-L-methionine + H+ <=> S-Adenosylmethioninamine + CO2 (R00178, EC 4.1.1.50). Catalysed by S-adenosylmethionine decarboxylase: CHR53_21595.
S-Adenosylmethioninamine => 5'-Methylthioadenosine. S-Adenosylmethioninamine + Putrescine <=> 5'-Methylthioadenosine + Spermidine (R01920, EC 2.5.1.16). Catalysed by spermidine synthase: speE (CHR53_27260).
5'-Methylthioadenosine => 5-Methylthio-D-ribose. 5'-Methylthioadenosine + H2O <=> Adenine + 5-Methylthio-D-ribose (R01401, EC 3.2.2.9). Catalysed by adenosylhomocysteine nucleosidase: CHR53_06335, mtnN.
5'-Methylthioadenosine => S-Methyl-5-thio-D-ribose 1-phosphate. 5'-Methylthioadenosine + Orthophosphate <=> Adenine + S-Methyl-5-thio-D-ribose 1-phosphate (R01402, EC 2.4.2.28). Catalysed by purine-nucleoside/S-methyl-5'-thioadenosine phosphorylase / adenosine deaminase: CHR53_09300.
4-Methylthio-2-oxobutanoic acid <=> L-Methionine. L-Glutamine + 4-Methylthio-2-oxobutanoic acid <=> 2-Oxoglutaramate + L-Methionine (R12507, EC 2.6.1.117). Catalysed by L-glutamine---4-(methylsulfanyl)-2-oxobutanoate aminotransferase: CHR53_08645.
S-Adenosyl-L-methionine => S-Adenosyl-L-homocysteine. S-Adenosyl-L-methionine + DNA cytosine <=> S-Adenosyl-L-homocysteine + 5-Methylcytosine in DNA (R04858, EC 2.1.1.37). Catalysed by DNA (cytosine-5)-methyltransferase 1: CHR53_15590.
L-Methionine => Methanethiol. L-Methionine + H2O <=> Methanethiol + Ammonia + 2-Oxobutanoate (R00654, EC 4.4.1.11). Catalysed by methionine-gamma-lyase: CHR53_21430.
Methanethiol => L-Methionine. O-Acetyl-L-homoserine + Methanethiol <=> L-Methionine + Acetate (R00651, EC 2.5.1.49). Catalysed by O-acetylhomoserine (thiol)-lyase: CHR53_22765.
5'-Methylthioadenosine => 5'-S-Methyl-5'-thioinosine. 5'-Methylthioadenosine + H2O <=> 5'-S-Methyl-5'-thioinosine + Ammonia (R09660, EC 3.5.4.31). Catalysed by 5-methylthioadenosine/S-adenosylhomocysteine deaminase: CHR53_13015, CHR53_13680.
S-Inosyl-L-homocysteine => S-Adenosyl-L-homocysteine. S-Adenosyl-L-homocysteine + H2O <=> S-Inosyl-L-homocysteine + Ammonia (R00193, EC 3.5.4.28). Catalysed by 5-methylthioadenosine/S-adenosylhomocysteine deaminase: CHR53_13015, CHR53_13680.
L-Homoserine => O-Acetyl-L-homoserine. Acetyl-CoA + L-Homoserine <=> CoA + O-Acetyl-L-homoserine (R01776, EC 2.3.1.31). Catalysed by homoserine O-succinyltransferase/O-acetyltransferase: CHR53_18445.
O-Acetyl-L-homoserine => L-Homocysteine. O-Acetyl-L-homoserine + Hydrogen sulfide <=> L-Homocysteine + Acetate (R01287, EC 2.5.1.49). Catalysed by O-acetylhomoserine (thiol)-lyase: CHR53_22765.
O-Acetyl-L-homoserine => L-Homocysteine. O-Acetyl-L-homoserine + Thiosulfate + Thioredoxin + H+ <=> L-Homocysteine + Sulfite + Thioredoxin disulfide + Acetate (R02026). Catalysed by cystathionine gamma-synthase: CHR53_22360; O-acetylhomoserine (thiol)-lyase: CHR53_22765.
O-Acetyl-L-homoserine => L-Cystathionine. O-Acetyl-L-homoserine + L-Cysteine <=> L-Cystathionine + Acetate (R03217, EC 2.5.1.48). Catalysed by cystathionine gamma-synthase: CHR53_22360.
O-Succinyl-L-homoserine => 2-Oxobutanoate. O-Succinyl-L-homoserine + H2O <=> 2-Oxobutanoate + Succinate + Ammonia (R00999, EC 2.5.1.48). Catalysed by cystathionine gamma-synthase: CHR53_22360.
2-Oxobutanoate <=> (S)-2-Aminobutanoate. (S)-2-Aminobutanoate + 2-Oxoglutarate <=> 2-Oxobutanoate + L-Glutamate (R10991, EC 2.6.1.42). Catalysed by branched-chain amino acid aminotransferase: CHR53_06310, CHR53_04060.
O-Succinyl-L-homoserine => L-Homocysteine. O-Succinyl-L-homoserine + Hydrogen sulfide <=> L-Homocysteine + Succinate (R01288, EC 2.5.1.48). Catalysed by cystathionine gamma-synthase: CHR53_22360.
L-Cysteine <=> Pyruvate. L-Cysteine + H2O <=> Hydrogen sulfide + Pyruvate + Ammonia (R00782, EC 4.4.1.13). Catalysed by cysteine-S-conjugate beta-lyase: CHR53_22365; cysteine-S-conjugate beta-lyase: CHR53_22525.
3-Sulfino-L-alanine => 3-Sulfinylpyruvate. 3-Sulfino-L-alanine + 2-Oxoglutarate <=> 3-Sulfinylpyruvate + L-Glutamate (R02619, EC 2.6.1.1). Catalysed by aspartate aminotransferase: CHR53_18690.
Mercaptopyruvate => 3-Mercaptolactate. 3-Mercaptolactate + NAD+ <=> Mercaptopyruvate + NADH + H+ (R03104, EC 1.1.1.27). Catalysed by L-lactate dehydrogenase: CHR53_04725, CHR53_19830.
Mercaptopyruvate => Pyruvate. Mercaptopyruvate + Thioredoxin <=> Hydrogen sulfide + Pyruvate + Thioredoxin disulfide (R03105, EC 2.8.1.2). Catalysed by thiosulfate/3-mercaptopyruvate sulfurtransferase: CHR53_18510.
L-Cysteine <=> Mercaptopyruvate. L-Cysteine + 2-Oxoglutarate <=> Mercaptopyruvate + Glutamate (R00896, EC 2.6.1.1). Catalysed by aspartate aminotransferase: CHR53_18690.
L-Cysteate <=> 3-Sulfopyruvate. L-Cysteate + 2-Oxoglutarate <=> 3-Sulfopyruvate + L-Glutamate (R02433, EC 2.6.1.1). Catalysed by aspartate aminotransferase: CHR53_18690.
L-Cystine => Thiocysteine. L-Cystine + H2O <=> Pyruvate + Ammonia + Thiocysteine (R02408, EC 4.4.1.13). Catalysed by cysteine-S-conjugate beta-lyase: CHR53_22365; cysteine-S-conjugate beta-lyase: CHR53_22525.
L-Serine => Dehydroalanine. L-Serine <=> Dehydroalanine + H2O (R00590, EC 4.3.1.17). Catalysed by L-serine dehydratase: sdaAB (CHR53_09505), sdaAA (CHR53_09510).
O-Phospho-L-serine <=> 3-Phosphonooxypyruvate. O-Phospho-L-serine + 2-Oxoglutarate <=> 3-Phosphonooxypyruvate + L-Glutamate (R04173, EC 2.6.1.52). Catalysed by phosphoserine aminotransferase: CHR53_22090.
3-Phosphonooxypyruvate <=> 3-Phospho-D-glycerate. 3-Phospho-D-glycerate + NAD+ <=> 3-Phosphonooxypyruvate + NADH + H+ (R01513, EC 1.1.1.95). Catalysed by D-3-phosphoglycerate dehydrogenase / 2-oxoglutarate reductase: CHR53_13330, CHR53_13350, CHR53_10850, CHR53_12315, CHR53_22110, CHR53_27670.
O-Phospho-L-serine => L-Cysteine. O-Phospho-L-serine + Hydrogen sulfide <=> L-Cysteine + Orthophosphate (R07274, EC 2.5.1.47). Catalysed by cysteine synthase: cysK.
L-Methionine S-oxide => L-Methionine. L-Methionine + Thioredoxin disulfide + H2O <=> L-Methionine S-oxide + Thioredoxin (R02025, EC 1.8.4.14). Catalysed by L-methionine (R)-S-oxide reductase: CHR53_21425.
(S)-3-Sulfolactate <=> 3-Sulfopyruvate. (S)-3-Sulfolactate + NAD+ <=> 3-Sulfopyruvate + NADH + H+ (R05693, EC 1.1.1.310). Catalysed by (S)-sulfolactate dehydrogenase: CHR53_24465.
(2R)-3-Sulfolactate <=> 3-Sulfopyruvate. (2R)-3-Sulfolactate + NAD+ <=> 3-Sulfopyruvate + NADH + H+ (R07136, EC 1.1.1.37). Catalysed by malate dehydrogenase: mdh (CHR53_16725), mdh (CHR53_16845), mdh (CHR53_21225).
(2R)-3-Sulfolactate => HSO3- + Pyruvate. (2R)-3-Sulfolactate <=> Pyruvate + HSO3- (R07633, EC 4.4.1.24). Catalysed by (2R)-sulfolactate sulfo-lyase subunit alpha: CHR53_24460; (2R)-sulfolactate sulfo-lyase subunit beta: CHR53_24455.

## Compounds on the reference map, across all species
S-Adenosyl-L-methionine; S-Adenosyl-L-homocysteine; Pyruvate; L-Alanine; L-Aspartate; Glutathione; Sulfate; L-Serine; L-Methionine; Sulfite; L-Cysteine; 2-Oxobutanoate; L-Homocysteine; 5'-Methylthioadenosine; 3-Phospho-D-glycerate; L-Homoserine; Hydrogen sulfide; Methanethiol; L-Aspartate 4-semialdehyde; L-Cystine; L-Cysteate; 3-Sulfino-L-alanine; D-Cysteine; Mercaptopyruvate; O-Acetyl-L-serine; O-Phospho-L-serine; O-Acetyl-L-homoserine; O-Succinyl-L-homoserine; S-Adenosylmethioninamine; 4-Methylthio-2-oxobutanoic acid; 1-Aminocyclopropane-1-carboxylate; L-Homocystine; Thiocysteine; Dehydroalanine; L-Cystathionine; (S)-2-Aminobutanoate; L-Methionine S-oxide; 4-Phospho-L-aspartate; 5-Methylthio-D-ribose; N-Formylmethionine; 3-Phosphonooxypyruvate; S-Inosyl-L-homocysteine; S-Ribosyl-L-homocysteine; S-Methyl-5-thio-D-ribose 1-phosphate; S-Methyl-5-thio-D-ribulose 1-phosphate; Nicotianamine; Aminoacyl-L-methionine; S-Glutathionyl-L-cysteine; 3-Sulfinylpyruvate; 3-Sulfopyruvate; 3-Mercaptolactate; S-Sulfo-L-cysteine; Ethylene; 3-(Methylthio)propanoate; Sulfur dioxide; 1-Deoxy-D-xylulose 5-phosphate; HSO3-; (S)-3-Sulfolactate; (2R)-3-Sulfolactate; 1,2-Dihydroxy-5-(methylthio)pent-1-en-3-one; 2,3-Diketo-5-methylthiopentyl-1-phosphate; 2-Hydroxy-3-keto-5-methylthiopentenyl-1-phosphate; N-Acyl-L-homoserine lactone; 5'-S-Methyl-5'-thioinosine; gamma-L-Glutamyl-L-2-aminobutyrate; Ophthalmate; S-Methyl-1-thio-D-xylulose 5-phosphate

## Modules complete in this genome
Cysteine biosynthesis, serine => cysteine (M00021)
Methionine biosynthesis, aspartate => homoserine => methionine (M00017)

## Related pathways
Glycolysis / Gluconeogenesis; Alanine, aspartate and glutamate metabolism; Glycine, serine and threonine metabolism; Valine, leucine and isoleucine biosynthesis; Taurine and hypotaurine metabolism; Glutathione metabolism; Pyruvate metabolism; Propanoate metabolism; Pantothenate and CoA biosynthesis; Terpenoid backbone biosynthesis; Sulfur metabolism
